Pathway: Folate biosynthesis - Candidatus Nitrohelix vancouverensis
KEGG pathway nva00790
Organism: Candidatus Nitrohelix vancouverensis (Prokaryotes > Bacteria > Nitrospinota > Nitrohelix)
Genes are placed on KEGG's reference pathway by orthology. The organism may not use every step.
Class: Metabolism > Metabolism of cofactors and vitamins

PreQ1 biosynthesis, GTP => 7-Aminomethyl-7-deazaguanine (module M00988, complete in this genome)
Step 1: GTP => Formamidopyrimidine nucleoside triphosphate. GTP + H2O <=> Formamidopyrimidine nucleoside triphosphate (R00428, EC 3.5.4.16). Catalysed by GTP cyclohydrolase IA: folE (G3M78_08815).
Step 2: Formamidopyrimidine nucleoside triphosphate => 2,5-Diaminopyrimidine nucleoside triphosphate. Formamidopyrimidine nucleoside triphosphate + H2O <=> 2,5-Diaminopyrimidine nucleoside triphosphate + Formate (R05046, EC 3.5.4.16). Catalysed by GTP cyclohydrolase IA: folE.
Step 3: 2,5-Diaminopyrimidine nucleoside triphosphate <=> 2,5-Diamino-6-(5'-triphosphoryl-3',4'-trihydroxy-2'-oxopentyl)-amino-4-oxopyrimidine (R05048, EC 3.5.4.16). Catalysed by GTP cyclohydrolase IA: folE.
Step 4: 2,5-Diamino-6-(5'-triphosphoryl-3',4'-trihydroxy-2'-oxopentyl)-amino-4-oxopyrimidine => 7,8-Dihydroneopterin 3'-triphosphate. 7,8-Dihydroneopterin 3'-triphosphate + H2O <=> 2,5-Diamino-6-(5'-triphosphoryl-3',4'-trihydroxy-2'-oxopentyl)-amino-4-oxopyrimidine (R04639, EC 3.5.4.16). Catalysed by GTP cyclohydrolase IA: folE.
Step 5: 7,8-Dihydroneopterin 3'-triphosphate => 6-Carboxy-5,6,7,8-tetrahydropterin. 7,8-Dihydroneopterin 3'-triphosphate + H2O <=> 6-Carboxy-5,6,7,8-tetrahydropterin + Acetaldehyde + Triphosphate (R09959, EC 4.1.2.50). Catalysed by 6-pyruvoyltetrahydropterin/6-carboxytetrahydropterin synthase: G3M78_13345, G3M78_08820.
Step 6: 6-Carboxy-5,6,7,8-tetrahydropterin => 7-Carboxy-7-carbaguanine. 6-Carboxy-5,6,7,8-tetrahydropterin <=> 7-Carboxy-7-carbaguanine + Ammonia (R10002, EC 4.3.99.3). Catalysed by 7-carboxy-7-deazaguanine synthase: G3M78_00375.
Step 7: 7-Carboxy-7-carbaguanine => 7-Cyano-7-carbaguanine. 2 ATP + Ammonia + 7-Carboxy-7-carbaguanine <=> 2 AMP + 2 Diphosphate + 7-Cyano-7-carbaguanine (R09978, EC 6.3.4.20). Catalysed by 7-cyano-7-deazaguanine synthase: queC (G3M78_00140).
Step 8: 7-Cyano-7-carbaguanine => 7-Aminomethyl-7-carbaguanine. 7-Aminomethyl-7-carbaguanine + 2 NADP+ <=> 7-Cyano-7-carbaguanine + 2 NADPH + 2 H+ (R07605, EC 1.7.1.13). Catalysed by 7-cyano-7-deazaguanine reductase: queF (G3M78_15185).

Molybdenum cofactor biosynthesis, GTP => molybdenum cofactor (module M00880, complete in this genome)
Step 1: GTP => (8S)-3',8-Cyclo-7,8-dihydroguanosine 5'-triphosphate. GTP + S-Adenosyl-L-methionine + Reduced acceptor <=> (8S)-3',8-Cyclo-7,8-dihydroguanosine 5'-triphosphate + 5'-Deoxyadenosine + L-Methionine + Acceptor (R09394, EC 4.1.99.22). Catalysed by GTP 3',8-cyclase: moaA (G3M78_14445).
Step 2: (8S)-3',8-Cyclo-7,8-dihydroguanosine 5'-triphosphate => Precursor Z. (8S)-3',8-Cyclo-7,8-dihydroguanosine 5'-triphosphate + H2O <=> Precursor Z + Diphosphate (R11372, EC 4.6.1.17). Catalysed by cyclic pyranopterin monophosphate synthase: moaC (G3M78_09905).
Step 3: Precursor Z => Molybdopterin. Precursor Z + 2 Thiocarboxy-[sulfur-carrier protein] <=> Molybdopterin + 2 Sulfur-carrier protein (R09395, EC 2.8.1.12). Catalysed by molybdopterin synthase catalytic subunit: G3M78_09895.
Step 4: Molybdopterin => Adenylated molybdopterin. ATP + Molybdopterin <=> Diphosphate + Adenylated molybdopterin (R09726, EC 2.7.7.75). Catalysed by molybdopterin adenylyltransferase: moaB (G3M78_01695).
Step 5: Adenylated molybdopterin => Molybdoenzyme molybdenum cofactor. Adenylated molybdopterin + Molybdate <=> Molybdoenzyme molybdenum cofactor + AMP + H2O (R09735, EC 2.10.1.1). Catalysed by molybdopterin molybdotransferase: G3M78_06370.

Further reactions
  6-(Hydroxymethyl)-7,8-dihydropterin => 6-Hydroxymethyl-7,8-dihydropterin diphosphate. ATP + 6-(Hydroxymethyl)-7,8-dihydropterin <=> AMP + 6-Hydroxymethyl-7,8-dihydropterin diphosphate (R03503, EC 2.7.6.3). Catalysed by 2-amino-4-hydroxy-6-hydroxymethyldihydropteridine diphosphokinase: folK (G3M78_09490).
  6-(Hydroxymethyl)-7,8-dihydropterin => Dihydropteroate. 6-(Hydroxymethyl)-7,8-dihydropterin + 4-Aminobenzoate <=> Dihydropteroate + H2O (R03066, EC 2.5.1.15). Catalysed by dihydropteroate synthase: folP (G3M78_12040).
  6-Hydroxymethyl-7,8-dihydropterin diphosphate => Dihydropteroate. 6-Hydroxymethyl-7,8-dihydropterin diphosphate + 4-Aminobenzoate <=> Diphosphate + Dihydropteroate (R03067, EC 2.5.1.15). Catalysed by dihydropteroate synthase: folP.
  Dihydropteroate => Dihydrofolate. ATP + Dihydropteroate + L-Glutamate <=> ADP + Orthophosphate + Dihydrofolate (R02237, EC 6.3.2.12, 6.3.2.17). Catalysed by dihydrofolate synthase / folylpolyglutamate synthase: G3M78_11750.
  GTP => 2,5-Diamino-6-(5-phospho-D-ribosylamino)pyrimidin-4(3H)-one. GTP + 4 H2O <=> Formate + 2,5-Diamino-6-(5-phospho-D-ribosylamino)pyrimidin-4(3H)-one + 2 Orthophosphate (R00425, EC 3.5.4.25). Catalysed by 3,4-dihydroxy 2-butanone 4-phosphate synthase / GTP cyclohydrolase II: G3M78_08710.
  7,8-Dihydroneopterin 3'-triphosphate => 6-Pyruvoyltetrahydropterin. 7,8-Dihydroneopterin 3'-triphosphate <=> 6-Pyruvoyltetrahydropterin + Triphosphate (R04286, EC 4.2.3.12). Catalysed by 6-pyruvoyltetrahydropterin/6-carboxytetrahydropterin synthase: G3M78_13345, G3M78_08820.
  Tetrahydrofolate <=> THF-L-glutamate. ATP + Tetrahydrofolate + L-Glutamate <=> ADP + Orthophosphate + THF-L-glutamate (R00942, EC 6.3.2.17). Catalysed by dihydrofolate synthase / folylpolyglutamate synthase: G3M78_11750.
  4a-Hydroxytetrahydrobiopterin => Dihydrobiopterin. 4a-Hydroxytetrahydrobiopterin <=> Dihydrobiopterin + H2O (R04734, EC 4.2.1.96). Catalysed by 4a-hydroxytetrahydrobiopterin dehydratase: G3M78_13170.
  Molybdoenzyme molybdenum cofactor => Guanylyl molybdenum cofactor. Molybdoenzyme molybdenum cofactor + GTP <=> Guanylyl molybdenum cofactor + Diphosphate (R11581, EC 2.7.7.77). Catalysed by molybdenum cofactor guanylyltransferase: mobB (G3M78_06375).
  THF-polyglutamate <=> THF-polyglutamate. ATP + THF-polyglutamate(n) + L-Glutamate <=> ADP + Orthophosphate + THF-polyglutamate(n+1) (R04241, EC 6.3.2.17). Catalysed by dihydrofolate synthase / folylpolyglutamate synthase: G3M78_11750.

Compounds on the reference map, across all species
GTP; Tetrahydrofolate; 5-Phospho-alpha-D-ribose 1-diphosphate; 4-Hydroxybenzoate; Chorismate; Glycolaldehyde; Dihydrobiopterin; Tetrahydrobiopterin; Dihydrofolate; Folate; 4-Aminobenzoate; Sepiapterin; Dihydropteroate; 5,6,7,8-Tetrahydromethanopterin; 6-(Hydroxymethyl)-7,8-dihydropterin; 2,5-Diamino-6-(5-phospho-D-ribosylamino)pyrimidin-4(3H)-one; Pyrimidodiazepine; 7,8-Dihydrobiopterin; THF-polyglutamate; 6-Pyruvoyltetrahydropterin; 6-Lactoyl-5,6,7,8-tetrahydropterin; 6-Hydroxymethyl-7,8-dihydropterin diphosphate; 7,8-Dihydroneopterin; 7,8-Dihydroneopterin 3'-triphosphate; Formamidopyrimidine nucleoside triphosphate; 2,5-Diaminopyrimidine nucleoside triphosphate; Molybdopterin; Dihydroneopterin phosphate; Neopterin; 7,8-Dihydromethanopterin; 2,5-Diamino-6-(5'-triphosphoryl-3',4'-trihydroxy-2'-oxopentyl)-amino-4-oxopyrimidine; Biopterin; THF-L-glutamate; 4-Amino-4-deoxychorismate; 4a-Hydroxytetrahydrobiopterin; 7-Cyano-7-carbaguanine; 7-Aminomethyl-7-carbaguanine; Molybdoenzyme molybdenum cofactor; Precursor Z; Tetrahydrosarcinapterin; Adenylated molybdopterin; Guanylyl molybdenum cofactor; 6-Carboxy-5,6,7,8-tetrahydropterin; 7-Carboxy-7-carbaguanine; L-threo-Tetrahydrobiopterin; 4-(beta-D-Ribofuranosyl)aniline 5'-phosphate; N-[(7,8-Dihydropterin-6-yl)methyl]-4-(beta-D-ribofuranosyl)aniline 5'-phosphate; 7,8-Dihydroneopterin 2'-phosphate; 7,8-Dihydroneopterin 2',3'-cyclic phosphate; 5,6,7,8-Tetrahydromonapterin; 7,8-Dihydromonapterin; 7,8-Dihydroxanthopterin; 7,8-Dihydromonapterin 3'-triphosphate; 4-(beta-D-Ribofuranosyl)phenol 5'-phosphate; (8S)-3',8-Cyclo-7,8-dihydroguanosine 5'-triphosphate; Cytidylyl molybdenum cofactor; Thio-molybdenum cofactor; 6-(1'-Hydroxy-2'-oxopropyl)-tetrahydropterin

Modules complete in this genome
  Molybdenum cofactor biosynthesis, GTP => molybdenum cofactor (M00880)
  PreQ1 biosynthesis, GTP => 7-Aminomethyl-7-deazaguanine (M00988)

Related pathways
  Purine metabolism; Benzoate degradation; Phenylalanine, tyrosine and tryptophan biosynthesis; One carbon pool by folate; Methane metabolism
